ABC transporters - Agrilus planipennis (emerald ash borer)
KEGG pathway apln02010
Organism: Agrilus planipennis (emerald ash borer) (Eukaryotes > Animals > Insects > Coleoptera)
Projected from a reference pathway through KEGG orthologs, so not all of it need apply to this organism.
Class: Environmental Information Processing > Membrane transport

Genes
- 108740835: ATP-binding cassette sub-family A member 2-like [K05643]
- 108736943: retinal-specific ATP-binding cassette transporter [K05643]
- Abca3 (108740749): ATP-binding cassette sub-family A member 3 [K05643]
- 108740753: ATP-binding cassette sub-family A member 3 isoform X1 [K05643]
- 108735455: ATP-binding cassette sub-family B member 8, mitochondrial [K05655]
- 108743578: ATP-binding cassette sub-family B member 10, mitochondrial [K05657]
- Mdr50 (108732747): multidrug resistance protein 1 [K05658; EC 7.6.2.2]
- Hmt-1 (108745183): LOW QUALITY PROTEIN: ATP-binding cassette sub-family B member 6, mitochondrial [K05661]
- 108732958: ATP-binding cassette sub-family B member 7, mitochondrial [K05662]
- MRP (108744544): multidrug resistance-associated protein 1 isoform X1 [K05665; EC 7.6.2.3]
- 108745083: probable multidrug resistance-associated protein lethal(2)03659 [K05673]
- 108735766: probable multidrug resistance-associated protein lethal(2)03659 isoform X1 [K05673]
- 112906115: probable multidrug resistance-associated protein lethal(2)03659 [K05673]
- 108734803: probable multidrug resistance-associated protein lethal(2)03659 [K05673]
- 108734020: probable multidrug resistance-associated protein lethal(2)03659 [K05673]
- 108733887: multidrug resistance-associated protein 4-like [K05673]
- 108737750: probable multidrug resistance-associated protein lethal(2)03659 isoform X1 [K05673]
- 108732957: probable multidrug resistance-associated protein lethal(2)03659 [K05673]
- 108734966: multidrug resistance-associated protein 4 [K05673]
- 108744761: multidrug resistance-associated protein 7 isoform X1 [K05674]
- ABCD (108744331): ATP-binding cassette sub-family D member 2 [K05676; EC 7.6.2.4]
- Pmp70 (108741170): ATP-binding cassette sub-family D member 3 [K05677; EC 7.6.2.4]
- 108736944: ATP-binding cassette sub-family G member 1 [K05679]
- 108744768: ATP-binding cassette sub-family G member 1 [K05679]
- 108740399: ATP-binding cassette sub-family G member 1 isoform X1 [K05679]
- 108740404: ATP-binding cassette sub-family G member 4 [K05679]
- 108741498: ATP-binding cassette sub-family G member 1 isoform X1 [K05679]
- 108733277: ATP-binding cassette sub-family G member 1 [K05679]
- 108733339: ATP-binding cassette sub-family G member 4 isoform X1 [K05679]
- 108741493: ATP-binding cassette sub-family G member 4 [K05680]
- Atet (108745121): ATP-binding cassette sub-family G member 4 isoform X1 [K05680]
- E23 (108742440): ABC transporter G family member 14 isoform X1 [K05681]
- 108744377: ATP-binding cassette sub-family G member 5 isoform X1 [K05683]
- 108744372: ATP-binding cassette sub-family G member 8 [K05684]
